Galactose metabolism - Leeuwenhoekiella obamensis FRT2
KEGG pathway lom00052
Organism: Leeuwenhoekiella obamensis FRT2
The steps and any description are KEGG's general ones. This genome's genes are matched to them by orthology.
Only part of this genome's gene assignments is listed here.
Class: Metabolism > Carbohydrate metabolism

[Reactions]
- UDP-alpha-D-galactose <=> UDP-glucose. UDP-glucose <=> UDP-alpha-D-galactose (R00291, EC 5.1.3.2). Catalysed by UDP-glucose 4-epimerase: galE (FRT2_31540).
